Tyrosine, Tryptophan, and Phenylalanine Metabolism in Clostridium algidicarnis B3
Subsystem of EMBL GEMs Clostridium algidicarnis B3, a genome-scale metabolic model of Clostridium algidicarnis B3. It holds 21 reactions and 23 genes.
The model file names no subsystems; reactions are grouped by the subsystem or pathway that their identifiers have in BiGG, VMH, KEGG or MetaCyc, so a group may be only a fragment of its pathway.

reaction | equation | compartment | EC | gene rule | PMID
3-deoxy-D-arabino-heptulosonate 7-phosphate synthetase | D-Erythrose 4-phosphate + H2O + Phosphoenolpyruvate => 2-Dehydro-3-deoxy-D-arabino-heptonate 7-phosphate + Phosphate | cytosol | 2.5.1.54 | aroF or aroF | -
3-dehydroquinate synthase | 2-Dehydro-3-deoxy-D-arabino-heptonate 7-phosphate => 3-Dehydroquinate + Phosphate | cytosol | 4.2.3.4 | BV55_RS0112765 or aroB | -
3-dehydroquinate dehydratase, irreversible | 3-Dehydroquinate => 3-Dehydroshikimate + H2O | cytosol | 4.2.1.10 | aroQ | -
Shikimate dehydrogenase | 3-Dehydroshikimate + H+ + NADPH <=> NADP+ + Shikimate | cytosol | 1.1.1.282 | aroE | -
Shikimate kinase | ATP + Shikimate => ADP + H+ + Shikimate 5-phosphate | cytosol | 2.7.1.71 | BV55_RS0112765 | -
3-phosphoshikimate 1-carboxyvinyltransferase | Phosphoenolpyruvate + Shikimate 5-phosphate <=> 5-O-(1-Carboxyvinyl)-3-phosphoshikimate + Phosphate | cytosol | 2.5.1.19 | aroA | -
Chorismate synthase | 5-O-(1-Carboxyvinyl)-3-phosphoshikimate => Chorismate + Phosphate | cytosol | 4.2.3.5 | WP_029450836.1 | -
Anthranilate synthase | Chorismate + L-Glutamine => Anthranilate + L-Glutamate + H+ + Pyruvate | cytosol | 4.1.3.27 | BV55_RS0114580 | -
Anthranilate phosphoribosyltransferase | Anthranilate + 5-Phospho-alpha-D-ribose 1-diphosphate => Diphosphate + N-(5-Phospho-D-ribosyl)anthranilate | cytosol | 2.4.2.18 | trpD | -
Phosphoribosylanthranilate isomerase (irreversible) | N-(5-Phospho-D-ribosyl)anthranilate => 1-(2-Carboxyphenylamino)-1-deoxy-D-ribulose 5-phosphate | cytosol | 5.3.1.24 | BV55_RS0100345 | -
Indole-3-glycerol-phosphate synthase | 1-(2-Carboxyphenylamino)-1-deoxy-D-ribulose 5-phosphate + H+ => C'-(3-Indolyl)-glycerol 3-phosphate + CO2 + H2O | cytosol | 4.1.1.48 | trpC | -
Tryptophan synthase (indoleglycerol phosphate) | C'-(3-Indolyl)-glycerol 3-phosphate + L-Serine => Glyceraldehyde 3-phosphate + H2O + L-Tryptophan | cytosol | 4.2.1.20 | trpA and trpB | -
Tryptophan synthase (indoleglycerol phosphate) | C'-(3-Indolyl)-glycerol 3-phosphate => Glyceraldehyde 3-phosphate + Indole | cytosol | 4.2.1.20 | trpA | -
Tryptophan synthase (indole) | Indole + L-Serine => H2O + L-Tryptophan | cytosol | 4.2.1.20 | trpB | -
Phenylalanine transaminase | 2-Oxoglutarate + L-Phenylalanine <=> L-Glutamate + Phenylpyruvate | cytosol | 2.6.1.9 | pdxR or hisC or pdxR or BV55_RS0112020 or BV55_RS0112090 or BV55_RS0113335 or BV55_RS0111640 | -
Tyrosine transaminase | 2-Oxoglutarate + L-Tyrosine <=> 3-(4-Hydroxyphenyl)pyruvate + L-Glutamate | cytosol | 2.6.1.1, 2.6.1.5, 2.6.1.57 | hisC or pdxR or BV55_RS0112020 or BV55_RS0113335 or BV55_RS0111640 | -
Indolepyruvate ferredoxin oxidoreductase (hydroxyphenylpyvurate) | 3-(4-Hydroxyphenyl)pyruvate + CoA + Ferredoxin (oxidized form 4:2) <=> CO2 + H+ + 4 Hydroxyphenylacetyl CoA C29H42N7O18P3S + Ferredoxin (reduced form 4:2) | cytosol | - | BV55_RS0113030 and iorA | -
Indolepyruvate ferredoxin oxidoreductase (phenylpyvurate) | CoA + Phenylpyruvate + Ferredoxin (oxidized form 4:2) <=> CO2 + H+ + Phenylacetyl-CoA + Ferredoxin (reduced form 4:2) | cytosol | - | BV55_RS0113030 and iorA | -
Indolepyruvate ferredoxin oxidoreductase | CoA + Indolepyruvate + Ferredoxin (oxidized form 4:2) <=> CO2 + H+ + Ferredoxin (reduced form 4:2) + S-2-(indol-3-yl)acetyl-CoA | cytosol | - | BV55_RS0113030 and iorA | -
Chorismate mutase | Chorismate => Prephenate | cytosol | 5.4.99.5 | BV55_RS0104245 or aroH or aroF or aroF | -
Prephenate dehydrogenase | NAD+ + Prephenate => 3-(4-Hydroxyphenyl)pyruvate + CO2 + NADH | cytosol | 1.3.1.12 | aroA | -

Genes: trpD, BV55_RS0114580, BV55_RS0104245, aroH, aroF, WP_029450836.1, BV55_RS0112765, aroB, aroQ, trpC, BV55_RS0113030, iorA, pdxR, hisC, BV55_RS0112020, BV55_RS0112090, BV55_RS0113335, BV55_RS0111640, aroA, BV55_RS0100345, aroE, trpA, trpB